Glycolysis in Rosistilla oblonga

Class: Carbohydrate degradation. Proteins placed by automatic annotation (unreviewed entries).

Sub-pathway: D-glyceraldehyde 3-phosphate and glycerone phosphate from D-glucose
Step 2 of 4: glucose-6-phosphate isomerase (EC 5.3.1.9). Genes: pgi (Mal33_48960, A0A518J0K0)
  alpha-D-glucose 6-phosphate = beta-D-fructose 6-phosphate [RHEA:11816]
Step 3 of 4: diphosphate--fructose-6-phosphate 1-phosphotransferase (EC 2.7.1.90). Genes: pfp (Mal33_48680, A0A518J0H3)
  beta-D-fructose 6-phosphate + diphosphate = beta-D-fructose 1,6-bisphosphate + phosphate + H(+) [RHEA:13613]
Step 3 of 4: 6-phosphofructokinase (EC 2.7.1.11). Genes: pfkA (Mal33_07120, A0A518INW9)
  beta-D-fructose 6-phosphate + ATP = beta-D-fructose 1,6-bisphosphate + ADP + H(+) [RHEA:16109]
Step 4 of 4: fructose-bisphosphate aldolase (EC 4.1.2.13). Genes: fbaA (Mal33_50160, A0A518J0W9)
  beta-D-fructose 1,6-bisphosphate = D-glyceraldehyde 3-phosphate + dihydroxyacetone phosphate [RHEA:14729]

Sub-pathway: D-glyceraldehyde 3-phosphate from glycerone phosphate
Step 1 of 1: triose-phosphate isomerase (EC 5.3.1.1). Genes: tpiA (Mal33_21820, A0A518ISY3)
  D-glyceraldehyde 3-phosphate = dihydroxyacetone phosphate [RHEA:18585]

Sub-pathway: pyruvate from D-glyceraldehyde 3-phosphate
Step 2 of 5: phosphoglycerate kinase (EC 2.7.2.3). Genes: pgk (Mal33_20310, A0A518ISI4)
  (2R)-3-phosphoglycerate + ATP = (2R)-3-phospho-glyceroyl phosphate + ADP [RHEA:14801]
Step 3 of 5: phosphoglycerate mutase (2,3-diphosphoglycerate-dependent) (EC 5.4.2.11); phosphoglycerate mutase (2,3-diphosphoglycerate-independent) (EC 5.4.2.12). Genes: gpmI (Mal33_00850, A0A518IM17)
  (2R)-2-phosphoglycerate = (2R)-3-phosphoglycerate [RHEA:15901]
Step 4 of 5: phosphopyruvate hydratase (EC 4.2.1.11). Genes: eno (Mal33_02740, A0A518IMM4)
  (2R)-2-phosphoglycerate = phosphoenolpyruvate + H2O [RHEA:10164]
Step 5 of 5: pyruvate kinase (EC 2.7.1.40). Genes: pyk (Mal33_08330, A0A518IP64)
  pyruvate + ATP = phosphoenolpyruvate + ADP + H(+) [RHEA:18157]
